Methionine biosynthesis in Pseudazoarcus pumilus SY39

Genome GCF_002872475.1 (Betaproteobacteria); 8 of 10 orthologous groups present.

- ThrA, Homoserine dehydrogenase (COG0460; EC 1.1.1.3): C0099_RS09020 (WP_102247133.1, 436 aa)
  (1) L-homoserine + NAD(+) = L-aspartate 4-semialdehyde + NADH + H(+). (2) L-homoserine + NADP(+) = L-aspartate 4-semialdehyde + NADPH + H(+)
- MetC, Cystathionine gamma-synthase (COG0626; EC 2.5.1.48): C0099_RS07235 (WP_102246811.1, 390 aa)
  O-succinyl-L-homoserine + L-cysteine = L,L-cystathionine + succinate + H(+)
- MET2, Homoserine O-acetyltransferase (COG2021; EC 2.3.1.31): C0099_RS15695 (WP_102248297.1, 375 aa)
  L-homoserine + acetyl-CoA = O-acetyl-L-homoserine + CoA
- MET17, O-acetylhomoserine sulfhydrylase (COG2873; EC 2.5.1.49): C0099_RS07715 (WP_102246895.1, 423 aa)
  O-acetyl-L-homoserine + methanethiol = L-methionine + acetate + H(+)
- MetE, Methionine synthase II (cobalamin-independent) (COG0620; EC 2.1.1.14): C0099_RS01410 (WP_102245781.1, 764 aa)
  5-methyltetrahydropteroyltri-L-glutamate + L-homocysteine = tetrahydropteroyltri-L-glutamate + L-methionine
- MetH1, Methionine synthase I (cobalamin-dependent), methyltransferase domain (COG0646; EC 2.1.1.13): C0099_RS14390 (WP_102248065.1, 1233 aa)
  (6S)-5-methyl-5,6,7,8-tetrahydrofolate + L-homocysteine = (6S)-5,6,7,8-tetrahydrofolate + L-methionine
- MetH2, Methionine synthase I, cobalamin-binding domain (COG1410; EC 2.1.1.13): C0099_RS14390 (WP_102248065.1, 1233 aa)
  (6S)-5-methyl-5,6,7,8-tetrahydrofolate + L-homocysteine = (6S)-5,6,7,8-tetrahydrofolate + L-methionine
- MetK, S-adenosylmethionine synthetase (COG0192; EC 2.5.1.6): C0099_RS02290 (WP_102245945.1, 388 aa)
  L-methionine + ATP + H2O = S-adenosyl-L-methionine + phosphate + diphosphate
Not found in this genome: MetA (COG1897), MetK2 (COG1812)
